Carbapenem biosynthesis - Paracoccus stylophorae
KEGG pathway pstl00332
Organism: Paracoccus stylophorae (Prokaryotes > Bacteria > Alphaproteobacteria > Paracoccus)
The steps and any description are KEGG's general ones. This genome's genes are matched to them by orthology.
Class: Metabolism > Biosynthesis of other secondary metabolites

## Reactions
- L-Glutamate => L-Glutamyl 5-phosphate. ATP + L-Glutamate <=> ADP + L-Glutamyl 5-phosphate (R00239, EC 2.7.2.11). Catalysed by glutamate 5-kinase: JHW45_07655.
- L-Glutamyl 5-phosphate => L-Glutamate 5-semialdehyde. L-Glutamate 5-semialdehyde + Orthophosphate + NADP+ <=> L-Glutamyl 5-phosphate + NADPH + H+ (R03313, EC 1.2.1.41). Catalysed by glutamate-5-semialdehyde dehydrogenase: JHW45_06130.
